One subsystem of AGORA2 Helicobacter fennelliae NCTC13102, a genome-scale metabolic model of Helicobacter fennelliae NCTC13102, version 2.01: 3 reactions and 4 genes.
Reactions are grouped by the subsystem they have in other AGORA2 strains.

1. Superoxide Dismutase, EC 1.15.1.1
   2 H+ + 2 superoxide => Hydrogen peroxide + O2  (cytoplasm)
   Genes: DRZ97_RS08680

2. hydrogen peroxide reductase (thioredoxin), EC 1.11.1.7
   Hydrogen peroxide + Reduced thioredoxin => 2 H2O + Oxidized thioredoxin  (cytoplasm)
   Genes: DRZ97_RS07020

3. Hydrogen-Peroxide:Hydrogen-Peroxide Oxidoreductase Ec:1.11.1.6
   2 Hydrogen peroxide => 2 H2O + O2  (cytoplasm)
   Genes: DRZ97_RS01195 or DRZ97_RS01170

Subsystem: ROS detoxification